Arginine biosynthesis in Actibacterium EMB200-NS6

Genome GCF_001305615.1 (Alphaproteobacteria); 11 of 12 orthologous groups present.

- ArgJ, Glutamate N-acetyltransferase (ornithine transacetylase) (COG1364; EC 2.3.1.1;EC 2.3.1.35): TQ29_RS00405 (WP_082386478.1, 462 aa)
- ArgB, N-acetylglutamate kinase (COG0548; EC 2.7.2.8): TQ29_RS02145 (WP_037209348.1, 289 aa)
- ArgC, N-acetyl-gamma-glutamylphosphate reductase (COG0002; EC 1.2.1.38): TQ29_RS10700 (WP_054539145.1, 342 aa)
- ArgD, Acetylornithine aminotransferase (COG0160; EC 2.6.1.11): TQ29_RS10340 (WP_054539093.1, 428 aa)
- ArgD, Acetylornithine aminotransferase (COG4992; EC 2.6.1.11;EC 2.6.1.17): TQ29_RS02320 (WP_054537855.1, 407 aa)
- ArgE, Acetylornithine deacetylase (COG0624; EC 3.5.1.16): TQ29_RS01165 (WP_054537697.1, 379 aa), TQ29_RS06240 (WP_054538457.1, 390 aa), TQ29_RS07925 (WP_054538714.1, 409 aa), TQ29_RS10160 (WP_054539062.1, 384 aa), TQ29_RS10940 (WP_054539181.1, 457 aa), TQ29_RS13060 (WP_054539515.1, 416 aa), TQ29_RS14550 (WP_054539746.1, 428 aa)
- CarA, Carbamoylphosphate synthase small subunit (COG0505; EC 6.3.5.5): TQ29_RS11765 (WP_054539315.1, 385 aa)
- CarB, Carbamoylphosphate synthase large subunit (COG0458; EC 6.3.5.5): TQ29_RS03360 (WP_054538011.1, 1075 aa)
- ArgF, Ornithine carbamoyltransferase (COG0078; EC 2.1.3.3): TQ29_RS02325 (WP_054537856.1, 308 aa)
- ArgG, Argininosuccinate synthase (COG0137; EC 6.3.4.5): TQ29_RS00270 (WP_054537561.1, 406 aa)
- ArgH, Argininosuccinate lyase (COG0165; EC 4.3.2.1): TQ29_RS15185 (WP_054539844.1, 463 aa)
Not found in this genome: ArgA (COG1246)
